Pathway: Nonribosomal peptide structures - Oceanithermus profundus
KEGG pathway opr01054
Organism: Oceanithermus profundus (Prokaryotes > Bacteria > Deinococcota > Oceanithermus)
Genes are placed on KEGG's reference pathway by orthology. The organism may not use every step.
Class: Metabolism > Metabolism of terpenoids and polyketides

Genes:
  Ocepr_2111: aspartate racemase [K01779; EC 5.1.1.13]
